Heme O biosynthesis in Pontibacter ummariensis

Class: Porphyrin-containing compound metabolism. Proteins placed by automatic annotation (unreviewed entries).

Sub-pathway: heme O from protoheme
Step 1 of 1: heme o synthase (EC 2.5.1.141). Genes: ctaB (SAMN06296052_13220, A0A239KXC0)
  heme b + (2E,6E)-farnesyl diphosphate + H2O = Fe(II)-heme o + diphosphate [RHEA:28070]
